L-ascorbate degradation V

Organism: Ananas comosus
Source: PineappleCyc enzyme list, placed on PMN pathways by enzyme name (computationally predicted pathway/genome database)

Identifier: PWY-6959
Pathway class: L-Ascorbate Degradation
Evidence in the reference record: computational

Summary (from the reference record of this pathway):
Summary from MetaCyc:

General Background

L-ascorbate, also known as vitamin C, fulfils multiple essential roles in both plants and animals. Being a strong reducing agent, it functions as an antioxidant and a redox buffer. It is also a cofactor for several enzymes, which are involved in many important pathways, including collagen hydroxylation, carnitine biosynthesis, norepinephrine biosynthesis, and hormone and tyrosine metabolism. In plants L-ascorbate is also implicated in defense against pathogens and in control of plant growth and development. A significant proportion of a plant’s ascorbate is found in the apoplast (the aqueous solution permeating the cell walls) [PMID 15608627].

Under aerobic conditions L-ascorbate is oxidized in cells to dehydroascorbate (via the radical monodehydroascorbate radical), which can be recycled back to ascorbate by the ascorbate glutathione cycle. However, once formed, dehydroascorbate can be further broken down in vivo by irreversible reactions, escaping the ascorbate glutathione cycle.

Several pathways for the irreversible catabolism of ascorbate have been described. Facultatively aerobic bacteria such as Escherichia coli and Klebsiella pneumoniae degrade L-ascorbate by different pathways under aerobic and anaerobic conditions (see L-ascorbate degradation II (bacterial, aerobic) and L-ascorbate degradation I (bacterial, anaerobic)). The anaerobic pathway begins with phosphorylation of ascorbate (mediated by a PTS-type transporter), while the aerobic pathway proceeds via 2,3-didehydro-L-gulonate. Both pathways produce D-xylulose 5-phosphate, a centeral metabolite that is fed into the pentose phosphate pathway [PMID 18708499].

Plants from the Vitaceae family (e.g. grapes) metabolize ascorbate to L-tartrate via the intermediates 2-keto-L-gulonate and L-idonate (see pathway L-ascorbate degradation IV). The tartrate skeleton is derived from carbons 1-4 of L-ascorbate, indicating a cleavage between carbons 4 and 5 [PMID 16567629]. 

The geraniaceous plant Pelargonium crispum metabolizes ascorbate to L-tartrate and oxalate via a different pathway, with L-threonate, rather than L-idonate, as an intermediate (see pathway L-ascorbate degradation III). In this case the tartrate skeleton is derived from carbons 3-6 of L-ascorbate, indicating a cleavage between carbons 2 and 3 [PMID 15862089]. Grapes are also known to accumulate oxalate, and thus may be using both pathways to generate tartrate.

About This Pathway

2,3-didehydro-L-gulonate (DKG) is a well established degradation product of dehydroascorbate (DHA), although the pathway(s) it is involved in are not well characterized. A study of ascorbate degradation by human lens homogenates found that under non-oxidative conditions DHA was hydrolyzed to DKG, which was subsequently converted to oxalate and L-erythrulose [PMID 10727845]. These findings contradicted an earlier study of L-ascorbate degradation into oxalate in several plants, which found that DKG was a very poor substrate for oxalate production (although it is possible that the pathways differ among plants and animals) [PMID 16659288].

This pathway describes the findings of a careful study that evaluated the different chemical reactions involved in DHA catabolism in the plant apoplast [PMID 21846329]. The study determined that DHA is a branch point in ascorbate catabolism - under oxidative conditions it is oxidized to oxalate and its esters (see L-ascorbate degradation III), while under non-oxidative conditions it is hydrolyzed to DKG. The oxidation:hydrolysis ratio is determined by the concentration of reactive oxygen species. 

Under non-enzymatic, non-oxidative conditions, DKG was formed slowly and converted to 2-carboxy-L-xylonolactone, which was reversibly de-lactonized to 2-carboxy-L-threo-pentonate [PMID 21846329]. There was little evidence for enzyme activity in the catabolism of DKG. The presence of either L-ascorbate or hydrogen peroxide supressed the formation of 2-carboxy-L-xylonolactone, suggesting that DKG was diverted under these conditions to competing oxidative pathways.

The fact that the pathway proceeds non-enzymatically suggests that it may occur in the apoplast of most, if not all plants.

Steps:
1. 2 L-ascorbate + hydrogen peroxide => L-ascorbate + dehydroascorbate + 2 H2O (EC 1.11.1.11; RXN-12440; spontaneous)
   enzyme: L-ascorbate peroxidase, encoded by Aco010380, Aco010379, Aco000471, Aco013881, Aco003278, Aco011018, Aco011020, Aco009360, Aco007908, Aco001526, Aco007028
2. dehydroascorbate + H2O + H+ => dehydroascorbate (bicyclic form) (RXN-12862; spontaneous)
3. dehydroascorbate (bicyclic form) => 2,3-didehydro-L-gulonate + H+ (RXN-12861; spontaneous)
   follows step 1
4. 2,3-didehydro-L-gulonate => 2-carboxy-L-xylonolactone (RXN-12870; spontaneous)
5. 2-carboxy-L-xylonolactone + H2O => 2-carboxy-L-threo-pentonate + H+ (RXN-12871; spontaneous)

Genes (11): Aco010380, Aco010379, Aco000471, Aco013881, Aco003278, Aco011018, Aco011020, Aco009360, Aco007908, Aco001526, Aco007028
